Organism: Sorghum bicolor
Source: MapMan bin assignment (PLAZA 5.0)

Genes assigned to this bin (1):
- LOC8085973 (E3 ubiquitin-protein ligase HOS1)

MapMan bin: Protein translocation > nucleus > nucleocytoplasmic transport > nuclear pore complex (NPC) > outer ring > scaffold nucleoporin (ELYS)
Identifier: 23.5.1.1.1.10
Parent bin: Protein translocation > nucleus > nucleocytoplasmic transport > nuclear pore complex (NPC) > outer ring
